# Cutin, suberine and wax biosynthesis - Lactuca sativa (garden lettuce)
KEGG pathway lsv00073
Organism: Lactuca sativa (garden lettuce) (Eukaryotes > Plants > Eudicots > Daisy family)
Genes are placed on KEGG's reference pathway by orthology. The organism may not use every step.
Class: Metabolism > Lipid metabolism

[Reactions]
- Long-chain aldehyde => Alkane. Long-chain aldehyde <=> Alkane + CO (R09466, EC 4.1.99.5). Catalysed by aldehyde decarbonylase: 111905990, CER1 (111878549).
- Hexadecanoic acid => 16-Hydroxypalmitate. Hexadecanoic acid + [Reduced NADPH---hemoprotein reductase] + Oxygen <=> 16-Hydroxypalmitate + [Oxidized NADPH---hemoprotein reductase] + H2O (R09451, EC 1.14.14.80, 1.14.-.-). Catalysed by fatty acid omega-hydroxylase: CYP86A8 (111902672), 111901125, 111886517; long-chain fatty acid omega-monooxygenase: CYP704B1 (111880123).
- Feruloyl-CoA + 16-Hydroxypalmitate => 16-Feruloyloxypalmitate. Feruloyl-CoA + 16-Hydroxypalmitate <=> CoA + 16-Feruloyloxypalmitate (R09106, EC 2.3.1.188). Catalysed by omega-hydroxypalmitate O-feruloyl transferase: 111895386, 111883887.
- 16-Hydroxypalmitate <=> 16-Oxopalmitate (R09448, EC 1.1.-.-). Catalysed by fatty acid omega-hydroxy dehydrogenase: 111900048, 111910318.
- 16-Hydroxypalmitate => 10,16-Dihydroxyhexadecanoic acid. 16-Hydroxypalmitate + NADPH + Oxygen + H+ <=> 10,16-Dihydroxyhexadecanoic acid + NADP+ + H2O (R09460, EC 1.14.-.-). Catalysed by cytochrome P450 family 77 subfamily A: 111919175, 111920048, 111903051, 111921736.
- (9Z)-Octadecenoic acid => 18-Hydroxyoleate. (9Z)-Octadecenoic acid + [Reduced NADPH---hemoprotein reductase] + Oxygen <=> 18-Hydroxyoleate + [Oxidized NADPH---hemoprotein reductase] + H2O (R09452, EC 1.14.14.80). Catalysed by long-chain fatty acid omega-monooxygenase: CYP86A1 (111893148); long-chain fatty acid omega-monooxygenase: CYP704B1.
- 18-Hydroxyoleate <=> 18-Oxooleate (R09455, EC 1.1.-.-). Catalysed by fatty acid omega-hydroxy dehydrogenase: 111900048, 111910318.
- 18-Hydroxyoleate => 9,10-Epoxy-18-hydroxystearate. 18-Hydroxyoleate + Lipid hydroperoxide <=> 9,10-Epoxy-18-hydroxystearate + Alcohol (R09463, EC 1.11.2.3). Catalysed by peroxygenase: 111892935, 111915837, 111915838, 111900546, 111900548, 111900550, 111903898, 111885935, 111885972.
- Docosanoic acid => 22-Hydroxydocosanoate. Docosanoic acid + NADPH + Oxygen + H+ <=> 22-Hydroxydocosanoate + NADP+ + H2O (R09454, EC 1.14.-.-). Catalysed by fatty acid omega-hydroxylase: LOC111884821 (111884821).
- 22-Hydroxydocosanoate <=> 22-Oxodocosanoate (R09456, EC 1.1.-.-). Catalysed by fatty acid omega-hydroxy dehydrogenase: 111900048, 111910318.
- (9Z)-Octadecenoic acid => 9,10-Epoxystearate. (9Z)-Octadecenoic acid + Lipid hydroperoxide <=> 9,10-Epoxystearate + Alcohol (R09462, EC 1.11.2.3). Catalysed by peroxygenase: 111892935, 111915837, 111915838, 111900546, 111900548, 111900550, 111903898, 111885935, 111885972.
- 9,10-Epoxystearate => 9,10-Epoxy-18-hydroxystearate. 9,10-Epoxystearate + NADPH + Oxygen + H+ <=> 9,10-Epoxy-18-hydroxystearate + NADP+ + H2O (R09453, EC 1.14.-.-). Catalysed by fatty acid omega-hydroxylase: LOC111910903 (111910903), LOC111902478 (111902478), LOC111902506 (111902506).
- Long-chain acyl-CoA <=> Wax ester (R09474, EC 2.3.1.20). Catalysed by diacylglycerol/phytol O-acyltransferase: 111909679, 111884225.
- Long-chain acyl-CoA => Long-chain alcohol. Long-chain acyl-CoA + 2 NADPH + 2 H+ <=> Long-chain alcohol + 2 NADP+ + CoA (R10104, EC 1.2.1.84). Catalysed by alcohol-forming fatty acyl-CoA reductase: 111894133, 111918504, 111905396, 111905397, 111901415, 111901506.
